Transport, Outer Membrane Porin in Pseudoxanthobacter soli DSM 19599
Subsystem of EMBL GEMs Pseudoxanthobacter soli DSM 19599, a genome-scale metabolic model of Pseudoxanthobacter soli DSM 19599. It holds 77 reactions and 3 genes.
The model file names no subsystems; reactions are grouped by the subsystem or pathway that their identifiers have in BiGG, VMH, KEGG or MetaCyc, so a group may be only a fragment of its pathway.

1. 3 hydroxyphenylacetic acid transport via diffusion extracellular to periplasm
   3 Hydroxyphenylacetic acid [extracellular space] ⇌ 3 Hydroxyphenylacetic acid [periplasm]
   Genes: WP_073629211.1

2. Acetate transport via diffusion (extracellular to periplasm)
   Acetate [extracellular space] ⇌ Acetate [periplasm]
   Genes: WP_073626425.1 or WP_073631734.1

3. L-asparagine transport via diffusion (extracellular to periplasm)
   L-Asparagine [extracellular space] ⇌ L-Asparagine [periplasm]

4. Arsenite transport via diffusion (extracellular to periplasm)
   Arsenite [extracellular space] ⇌ Arsenite [periplasm]

5. Butanesulfonate transport via diffusion (extracellular to periplasm)
   Butanesulfonate [extracellular space] ⇌ Butanesulfonate [periplasm]
   Genes: WP_073626425.1 or WP_073631734.1

6. Butyrate transport via diffusion (extracellular to periplasm)
   Butyrate (n-C4:0) [extracellular space] ⇌ Butyrate (n-C4:0) [periplasm]
   Genes: WP_073626425.1 or WP_073631734.1

7. Calcium (Ca+2) transport via diffusion (extracellular to periplasm), EC 3.6.3.8
   Calcium [extracellular space] ⇌ Calcium [periplasm]
   Genes: WP_073626425.1 or WP_073631734.1

8. Cadmium (Cd+2) transport via diffusion (extracellular to periplasm)
   Cadmium [extracellular space] ⇌ Cadmium [periplasm]
   Genes: WP_073626425.1 or WP_073631734.1

9. Choline transport via diffusion (extracellular to periplasm)
   Choline [extracellular space] ⇌ Choline [periplasm]

10. Chloride (Cl-1) transport via diffusion (extracellular to periplasm)
   Chloride [extracellular space] ⇌ Chloride [periplasm]
   Genes: WP_073626425.1 or WP_073631734.1

11. CO2 transport via diffusion (extracellular to periplasm)
   CO2 [extracellular space] ⇌ CO2 [periplasm]
   Genes: WP_073626425.1 or WP_073631734.1

12. Cobalt (Co+2) transport via diffusion (extracellular to periplasm)
   Co2+ [extracellular space] ⇌ Co2+ [periplasm]
   Genes: WP_073626425.1 or WP_073631734.1

13. Copper (Cu+2) transport via diffusion (extracellular to periplasm)
   Cu2+ [extracellular space] ⇌ Cu2+ [periplasm]
   Genes: WP_073626425.1 or WP_073631734.1

14. Copper (Cu+1) transport via diffusion (extracellular to periplasm)
   Cu+ [extracellular space] ⇌ Cu+ [periplasm]
   Genes: WP_073626425.1 or WP_073631734.1

15. D-arabinose transport via diffusion (extracellular to periplasm)
   D Arabinose [extracellular space] ⇌ D Arabinose [periplasm]
   Genes: WP_073629211.1

16. Ethanesulfonate transport via diffusion (extracellular to periplasm)
   Ethanesulfonate [extracellular space] ⇌ Ethanesulfonate [periplasm]
   Genes: WP_073626425.1 or WP_073631734.1

17. Ethanol transport via diffusion (extracellular to periplasm)
   Ethanol [extracellular space] ⇌ Ethanol [periplasm]
   Genes: WP_073626425.1 or WP_073631734.1

18. Iron (II) transport via diffusion (extracellular to periplasm)
   Fe2+ [extracellular space] ⇌ Fe2+ [periplasm]
   Genes: WP_073626425.1 or WP_073631734.1

19. Iron (III) transport via diffusion (extracellular to periplasm)
   Fe3+ [extracellular space] ⇌ Fe3+ [periplasm]
   Genes: WP_073626425.1 or WP_073631734.1

20. Formate transport via diffusion (extracellular to periplasm)
   Formate [extracellular space] ⇌ Formate [periplasm]
   Genes: WP_073626425.1 or WP_073631734.1

21. Fumarate transport via diffusion (extracellular to periplasm)
   Fumarate [extracellular space] ⇌ Fumarate [periplasm]

22. Glycerophoglycerol transport via diffusion (extracellular to periplasm)
   Glycerophosphoglycerol [extracellular space] ⇌ Glycerophosphoglycerol [periplasm]

23. Beta D-galactose transport via diffusion (extracellular to periplasm)
   Beta D-Galactose [extracellular space] ⇌ Beta D-Galactose [periplasm]

24. L-galactonate transport via diffusion (extracellular to periplasm)
   L-Galactonate [extracellular space] ⇌ L-Galactonate [periplasm]

25. D-glucuronat transport via diffusion (extracellular to periplasm)
   D-Glucuronate [extracellular space] ⇌ D-Glucuronate [periplasm]
   Genes: WP_073626425.1 or WP_073631734.1

26. L-glutamine transport via diffusion (extracellular to periplasm)
   L-Glutamine [extracellular space] ⇌ L-Glutamine [periplasm]

27. Glycine betaine transport via diffusion (extracellular to periplasm)
   Glycine betaine [extracellular space] ⇌ Glycine betaine [periplasm]

28. Glycerol-3-phosphate transport via diffusion (extracellular to periplasm)
   Glycerol 3-phosphate [extracellular space] ⇌ Glycerol 3-phosphate [periplasm]

29. Glycerol transport via diffusion (extracellular to periplasm)
   Glycerol [extracellular space] ⇌ Glycerol [periplasm]
   Genes: WP_073626425.1 or WP_073631734.1

30. Glycine transport via diffusion (extracellular to periplasm)
   Glycine [extracellular space] ⇌ Glycine [periplasm]

31. H2O transport via diffusion (extracellular to periplasm)
   H2O [extracellular space] ⇌ H2O [periplasm]
   Genes: WP_073626425.1 or WP_073631734.1 (can also be spontaneous)

32. Hydrogen transport via diffusion (extracellular to periplasm)
   H2 [extracellular space] ⇌ H2 [periplasm]
   Genes: WP_073626425.1 or WP_073631734.1

33. 3-hydroxycinnamic acid transport via diffusion (extracellular to periplasm)
   3-hydroxycinnamic acid [extracellular space] ⇌ 3-hydroxycinnamic acid [periplasm]

34. L-histidine transport via diffusion (extracellular to periplasm)
   L-Histidine [extracellular space] ⇌ L-Histidine [periplasm]

35. 3-(3-hydroxyphenyl)propionate transport via diffusion (extracellular to periplasm)
   3-(3-hydroxy-phenyl)propionate [extracellular space] ⇌ 3-(3-hydroxy-phenyl)propionate [periplasm]

36. Proton transport via diffusion (extracellular to periplasm)
   H+ [extracellular space] ⇌ H+ [periplasm]
   Genes: WP_073626425.1 or WP_073631734.1

37. Hypoxanthine transport via diffusion (extracellular to periplasm)
   Hypoxanthine [extracellular space] ⇌ Hypoxanthine [periplasm]
   Genes: WP_073626425.1 or WP_073631734.1

38. L-isoleucine transport via diffusion (extracellular to periplasm)
   L-Isoleucine [extracellular space] ⇌ L-Isoleucine [periplasm]
   Genes: WP_073626425.1 or WP_073631734.1

39. Indole transport via diffusion (extracellular to periplasm)
   Indole [extracellular space] ⇌ Indole [periplasm]

40. Isethionate transport via diffusion (extracellular to periplasm)
   Isethionic acid [extracellular space] ⇌ Isethionic acid [periplasm]
   Genes: WP_073626425.1 or WP_073631734.1

41. Potassium transport via diffusion (extracellular to periplasm)
   Potassium [extracellular space] ⇌ Potassium [periplasm]
   Genes: WP_073626425.1 or WP_073631734.1

42. L-leucine transport via diffusion (extracellular to periplasm)
   L-Leucine [extracellular space] ⇌ L-Leucine [periplasm]
   Genes: WP_073626425.1 or WP_073631734.1

43. L-lysine transport via diffusion (extracellular to periplasm)
   L-Lysine [extracellular space] ⇌ L-Lysine [periplasm]
   Genes: WP_073626425.1 or WP_073631734.1

44. D-Malate transport via diffusion (extracellular to periplasm)
   D-Malate [extracellular space] ⇌ D-Malate [periplasm]

45. Methanol transport via diffusion (extracellular to periplasm)
   Methanol [extracellular space] ⇌ Methanol [periplasm]
   Genes: WP_073626425.1 or WP_073631734.1

46. L-methionine transport via diffusion (extracellular to periplasm)
   L-Methionine [extracellular space] ⇌ L-Methionine [periplasm]

47. Magnesium (Mg+2) transport via diffusion (extracellular to periplasm)
   Magnesium [extracellular space] ⇌ Magnesium [periplasm]
   Genes: WP_073626425.1 or WP_073631734.1

48. Manganese (Mn+2) transport via diffusion (extracellular to periplasm)
   Mn2+ [extracellular space] ⇌ Mn2+ [periplasm]
   Genes: WP_073626425.1 or WP_073631734.1

49. Molybdate transport via diffusion (extracellular to periplasm)
   Molybdate [extracellular space] ⇌ Molybdate [periplasm]
   Genes: WP_073626425.1 or WP_073631734.1

50. Methanesulfonate transport via diffusion (extracellular to periplasm)
   Methanesulfonate [extracellular space] ⇌ Methanesulfonate [periplasm]
   Genes: WP_073626425.1 or WP_073631734.1

51. Sodium transport via diffusion (extracellular to periplasm)
   Sodium [extracellular space] ⇌ Sodium [periplasm]
   Genes: WP_073626425.1 or WP_073631734.1

52. Ammonia transport via diffusion (extracellular to periplasm)
   Ammonium [extracellular space] ⇌ Ammonium [periplasm]
   Genes: WP_073626425.1 or WP_073631734.1 (can also be spontaneous)

53. Nickel transport via diffusion (extracellular to periplasm)
   Nickel [extracellular space] ⇌ Nickel [periplasm]
   Genes: WP_073626425.1 or WP_073631734.1

54. Nitrite transport via diffusion (extracellular to periplasm)
   Nitrite [extracellular space] ⇌ Nitrite [periplasm]
   Genes: WP_073626425.1 or WP_073631734.1

55. Nitrate transport via diffusion (extracellular to periplasm)
   Nitrate [extracellular space] ⇌ Nitrate [periplasm]
   Genes: WP_073626425.1 or WP_073631734.1

56. Oxaloacetate transport via diffusion extracellular to periplasm, EC 5.3.2.2
   Oxaloacetate [extracellular space] ⇌ Oxaloacetate [periplasm]

57. Orotate transport via diffusion (extracellular to periplasm)
   Orotate [extracellular space] ⇌ Orotate [periplasm]

58. L-phenylalanine transport via diffusion (extracellular to periplasm)
   L-Phenylalanine [extracellular space] ⇌ L-Phenylalanine [periplasm]

59. Phosphate transport via diffusion (extracellular to periplasm)
   Phosphate [extracellular space] ⇌ Phosphate [periplasm]
   Genes: WP_073626425.1 or WP_073631734.1

60. Propionate transport via diffusion
   Propionate (n-C3:0) [extracellular space] ⇌ Propionate (n-C3:0) [periplasm]
   Genes: WP_073626425.1 or WP_073631734.1

61. L-Prolinylglycine transport via diffusion (extracellular to periplasm)
   L-Prolinylglycine [extracellular space] ⇌ L-Prolinylglycine [periplasm]

62. Psicoselysine transporter via diffusion (extracellular)
   Psicoselysine [extracellular space] ⇌ Psicoselysine [periplasm]

63. Pyruvate transport via diffusion (extracellular to periplasm)
   Pyruvate [extracellular space] ⇌ Pyruvate [periplasm]
   Genes: WP_073626425.1 or WP_073631734.1

64. Ribose transport via diffusion (extracellular to periplasm)
   D-Ribose [extracellular space] ⇌ D-Ribose [periplasm]

65. Shikimate transport via diffusion (extracellular to periplasm)
   Shikimate [extracellular space] ⇌ Shikimate [periplasm]

66. Sulfite transport via diffusion (extracellular to periplasm)
   Sulfite [extracellular space] ⇌ Sulfite [periplasm]
   Genes: WP_073626425.1 or WP_073631734.1

67. Sulfate transport via diffusion (extracellular to periplasm)
   Sulfate [extracellular space] ⇌ Sulfate [periplasm]
   Genes: WP_073626425.1 or WP_073631734.1

68. Succinate transport via diffusion (extracellular to periplasm)
   Succinate [extracellular space] ⇌ Succinate [periplasm]

69. Sulfoaceate transport via diffusion (extracellular to periplasm)
   Sulfoacetate [extracellular space] ⇌ Sulfoacetate [periplasm]
   Genes: WP_073626425.1 or WP_073631734.1

70. D-tartrate transport via diffusion (extracellular to periplasm)
   D-tartrate [extracellular space] ⇌ D-tartrate [periplasm]

71. Taurine transport via diffusion (extracellular to periplasm)
   Taurine [extracellular space] ⇌ Taurine [periplasm]
   Genes: WP_073626425.1 or WP_073631734.1

72. Trehalose transport via diffusion (extracellular to periplasm)
   Trehalose [extracellular space] ⇌ Trehalose [periplasm]

73. Thiosulfate transport via diffusion (extracellular to periplasm)
   Thiosulfate [extracellular space] ⇌ Thiosulfate [periplasm]
   Genes: WP_073626425.1 or WP_073631734.1

74. L-valine transport via diffusion (extracellular to periplasm)
   L-Valine [extracellular space] ⇌ L-Valine [periplasm]
   Genes: WP_073626425.1 or WP_073631734.1

75. D-xylose transport via diffusion (extracellular to periplasm)
   D-Xylose [extracellular space] ⇌ D-Xylose [periplasm]

76. L-xylulose transport via diffusion (extracellular to periplasm)
   L-Xylulose [extracellular space] ⇌ L-Xylulose [periplasm]

77. Zinc (Zn+2) transport via diffusion (extracellular to periplasm)
   Zinc [extracellular space] ⇌ Zinc [periplasm]
   Genes: WP_073626425.1 or WP_073631734.1